Riboflavin metabolism - Shewanella sediminis
KEGG pathway sse00740
Organism: Shewanella sediminis (Prokaryotes > Bacteria > other Gammaproteobacteria > Shewanella)
The steps and any description are KEGG's general ones. This genome's genes are matched to them by orthology.
Class: Metabolism > Metabolism of cofactors and vitamins

Riboflavin biosynthesis, plants and bacteria, GTP => riboflavin/FMN/FAD (module M00125, complete in this genome):
Step 1: GTP => 2,5-Diamino-6-(5-phospho-D-ribosylamino)pyrimidin-4(3H)-one. GTP + 4 H2O <=> Formate + 2,5-Diamino-6-(5-phospho-D-ribosylamino)pyrimidin-4(3H)-one + 2 Orthophosphate (R00425, EC 3.5.4.25). Catalysed by GTP cyclohydrolase II: Ssed_1603; 3,4-dihydroxy 2-butanone 4-phosphate synthase / GTP cyclohydrolase II: Ssed_1275.
Step 2: 2,5-Diamino-6-(5-phospho-D-ribosylamino)pyrimidin-4(3H)-one => 5-Amino-6-(5'-phosphoribosylamino)uracil. 2,5-Diamino-6-(5-phospho-D-ribosylamino)pyrimidin-4(3H)-one + H2O <=> 5-Amino-6-(5'-phosphoribosylamino)uracil + Ammonia (R03459, EC 3.5.4.26). Catalysed by diaminohydroxyphosphoribosylaminopyrimidine deaminase / 5-amino-6-(5-phosphoribosylamino)uracil reductase: Ssed_1273.
Step 3: 5-Amino-6-(5'-phosphoribosylamino)uracil => 5-Amino-6-(5'-phospho-D-ribitylamino)uracil. 5-Amino-6-(5'-phospho-D-ribitylamino)uracil + NADP+ <=> 5-Amino-6-(5'-phosphoribosylamino)uracil + NADPH + H+ (R03458, EC 1.1.1.193). Catalysed by diaminohydroxyphosphoribosylaminopyrimidine deaminase / 5-amino-6-(5-phosphoribosylamino)uracil reductase: Ssed_1273.
Step 4: 5-Amino-6-(5'-phospho-D-ribitylamino)uracil => 5-Amino-6-(1-D-ribitylamino)uracil. 5-Amino-6-(5'-phospho-D-ribitylamino)uracil + H2O <=> 5-Amino-6-(1-D-ribitylamino)uracil + Orthophosphate (R07280, EC 3.1.3.104). Catalysed by FMN hydrolase / 5-amino-6-(5-phospho-D-ribitylamino)uracil phosphatase: Ssed_4126.
Step 5: New starting compound: D-Ribulose 5-phosphate => L-3,4-Dihydroxybutan-2-one 4-phosphate. D-Ribulose 5-phosphate <=> L-3,4-Dihydroxybutan-2-one 4-phosphate + Formate (R07281, EC 4.1.99.12). Catalysed by 3,4-dihydroxy 2-butanone 4-phosphate synthase: Ssed_4372; 3,4-dihydroxy 2-butanone 4-phosphate synthase / GTP cyclohydrolase II: Ssed_1275.
Step 6: 5-Amino-6-(1-D-ribitylamino)uracil + L-3,4-Dihydroxybutan-2-one 4-phosphate => 6,7-Dimethyl-8-(D-ribityl)lumazine. 5-Amino-6-(1-D-ribitylamino)uracil + L-3,4-Dihydroxybutan-2-one 4-phosphate <=> 6,7-Dimethyl-8-(D-ribityl)lumazine + 2 H2O + Orthophosphate (R04457, EC 2.5.1.78). Catalysed by 6,7-dimethyl-8-ribityllumazine synthase: Ssed_1276.
Step 7: 6,7-Dimethyl-8-(D-ribityl)lumazine => Riboflavin. 2 6,7-Dimethyl-8-(D-ribityl)lumazine <=> Riboflavin + 5-Amino-6-(1-D-ribitylamino)uracil (R00066, EC 2.5.1.9). Catalysed by riboflavin synthase: Ssed_1274, Ssed_2118.
Step 8: Riboflavin => FMN. ATP + Riboflavin <=> ADP + FMN (R00549, EC 2.7.1.26). Catalysed by riboflavin kinase / FMN adenylyltransferase: Ssed_1193.
Step 9: FMN => FAD. ATP + FMN <=> Diphosphate + FAD (R00161, EC 2.7.7.2). Catalysed by riboflavin kinase / FMN adenylyltransferase: Ssed_1193.

Further reactions:
FMN => Riboflavin. FMN + H2O <=> Riboflavin + Orthophosphate (R00548, EC 3.1.3.102). Catalysed by FMN hydrolase / 5-amino-6-(5-phospho-D-ribitylamino)uracil phosphatase: Ssed_4126.
Riboflavin => Reduced riboflavin. Reduced riboflavin + NADP+ <=> Riboflavin + NADPH + H+ (R05707, EC 1.5.1.41). Catalysed by NAD(P)H-flavin reductase: Ssed_0504.
FMN => Reduced FMN. Reduced FMN + NAD+ <=> FMN + NADH + H+ (R05705, EC 1.5.1.41). Catalysed by NAD(P)H-flavin reductase: Ssed_0504.
Dimethylallyl phosphate + Reduced FMN => Prenylated FMNH2. Dimethylallyl phosphate + Reduced FMN <=> Prenylated FMNH2 + Orthophosphate (R11225, EC 2.5.1.129). Catalysed by flavin prenyltransferase: Ssed_3911.
Riboflavin => Reduced riboflavin. Reduced riboflavin + NAD+ <=> Riboflavin + NADH + H+ (R09750, EC 1.5.1.41). Catalysed by NAD(P)H-flavin reductase: Ssed_0504.
Dimethylallyl diphosphate => Dimethylallyl phosphate. Dimethylallyl diphosphate + H2O <=> Dimethylallyl phosphate + Orthophosphate (R12896, EC 3.6.1.-). Catalysed by ADP-ribose diphosphatase: Ssed_0775.

Modules complete in this genome:
Riboflavin biosynthesis, plants and bacteria, GTP => riboflavin/FMN/FAD (M00125)
